Organism: Nitrososphaera viennensis EN76. Proteins placed by automatic annotation (unreviewed entries).

Sub-pathway: D-glyceraldehyde 3-phosphate and beta-D-fructose 6-phosphate from D-ribose 5-phosphate and D-xylulose 5-phosphate (non-oxidative stage)
Step 2 of 3: transaldolase (EC 2.2.1.2). Genes: tal (NVIE_017690, A0A060HKM8)
  D-sedoheptulose 7-phosphate + D-glyceraldehyde 3-phosphate = D-erythrose 4-phosphate + beta-D-fructose 6-phosphate [RHEA:17053]

Pathway: pentose phosphate pathway (carbohydrate degradation) in Nitrososphaera viennensis EN76.
